Nicotinate and nicotinamide metabolism - Haemophilus haemolyticus
KEGG pathway hhz00760
Organism: Haemophilus haemolyticus (Prokaryotes > Bacteria > other Gammaproteobacteria > Haemophilus)
Derived from the reference map by orthology, which does not show that the pathway is active here.
Class: Metabolism > Metabolism of cofactors and vitamins

[Reactions]
- Nicotinate D-ribonucleotide => Nicotinate D-ribonucleoside. Nicotinate D-ribonucleotide + H2O <=> Nicotinate D-ribonucleoside + Orthophosphate (R03346, EC 3.1.3.5). Catalysed by 5'/3'-nucleotidase: surE (NCTC10839_00522); 5'-nucleotidase / UDP-sugar diphosphatase: NCTC10839_00806.
- Nicotinate D-ribonucleoside <=> Nicotinate. Nicotinate D-ribonucleoside + Orthophosphate <=> Nicotinate + alpha-D-Ribose 1-phosphate + H+ (R02295, EC 2.4.2.1). Catalysed by purine-nucleoside phosphorylase: deoD (NCTC10839_00627).
- Deamino-NAD+ => Nicotinate D-ribonucleotide. Deamino-NAD+ + H2O <=> AMP + Nicotinate D-ribonucleotide (R03004, EC 3.6.1.22, 3.6.1.9). Catalysed by NAD+ diphosphatase: nudC (NCTC10839_00703); nucleoside triphosphate diphosphatase: mazG (NCTC10839_00345).
- NAD+ => Nicotinamide D-ribonucleotide. NAD+ + H2O <=> AMP + Nicotinamide D-ribonucleotide (R00103, EC 3.6.1.22, 3.6.1.9). Catalysed by NAD+ diphosphatase: nudC; nucleoside triphosphate diphosphatase: mazG.
- NAD+ => NADP+. ATP + NAD+ <=> ADP + NADP+ (R00104, EC 2.7.1.23). Catalysed by NAD+ kinase: ppnK (NCTC10839_01020).
- NAD+ => Nicotinamide. NAD+ + Histone N6-acetyl-L-lysine + H2O <=> Nicotinamide + Histone-L-lysine + O-Acetyl-ADP-ribose + H+ (R10633, EC 2.3.1.286). Catalysed by NAD-dependent protein deacetylase/lipoamidase: cobB_1 (NCTC10839_01411).
- NAD+ => Nicotinamide. NAD+ + Protein N6-acetyl-L-lysine + H2O <=> Nicotinamide + Protein lysine + O-Acetyl-ADP-ribose + H+ (R10634, EC 2.3.1.286). Catalysed by NAD-dependent protein deacetylase/lipoamidase: cobB_1.
- NAD+ <=> NADP+. NADPH + NAD+ + H+ <=> NADP+ + NADH + H+ (R13176, EC 7.1.1.1). Catalysed by proton-translocating NAD(P)+ transhydrogenase subunit alpha: pntA (NCTC10839_01521); proton-translocating NAD(P)+ transhydrogenase subunit beta: pntB (NCTC10839_01520).
- Nicotinamide D-ribonucleotide => Nicotinamide-beta-riboside. Nicotinamide D-ribonucleotide + H2O <=> Nicotinamide-beta-riboside + Orthophosphate (R02323, EC 3.1.3.5). Catalysed by 5'/3'-nucleotidase: surE; 5'-nucleotidase / UDP-sugar diphosphatase: NCTC10839_00806.
- Nicotinamide-beta-riboside <=> Nicotinamide. Nicotinamide-beta-riboside + Orthophosphate <=> Nicotinamide + alpha-D-Ribose 1-phosphate (R02294, EC 2.4.2.1). Catalysed by purine-nucleoside phosphorylase: deoD.
